AGORA2 Dorea longicatena ERR2221186: Transport, extracellular
Organism: Dorea longicatena ERR2221186
102 reactions and 104 genes.

- trans-4-hydroxy-L-proline [extracellular space] + H+ [extracellular space] <-> trans-4-hydroxy-L-proline [cytosol] + H+ [cytosol]. trans-4-hydroxy-L-proline transport, no gene assigned.
- Acetaldehyde [extracellular space] <-> Acetaldehyde [cytosol]. Acetaldehyde Reversible Transport, no gene assigned.
- N-acetyl-D-glucosamine [extracellular space] + Phosphoenolpyruvate [cytosol] -> N-acetyl-D-glucosamine 6-phosphate(2-) [cytosol] + Pyruvate [cytosol]. N-Acetyl-D-glucosamine transport via PEP:Pyr PTS (EC 2.7.1.69), encoded by unknown genes and (ERR2221186.contigs.RAST.CDS.1655 or ERR2221186.contigs.RAST.CDS.1272).
- N-acetylneuraminate [extracellular space] + ATP [cytosol] + H2O [cytosol] -> N-acetylneuraminate [cytosol] + ADP [cytosol] + H+ [cytosol] + phosphate [cytosol]. N-acetylneuraminic acid uptake via ABC transporter, no gene assigned.
- Acetate [extracellular space] <-> Acetate [cytosol]. acetate transporter, no gene assigned.
- Adenosylcobalamin [extracellular space] + ATP [cytosol] + H2O [cytosol] -> Adenosylcobalamin [cytosol] + ADP [cytosol] + H+ [cytosol] + phosphate [cytosol]. Adenosylcobalamin transport via ABC system, encoded by ERR2221186.contigs.RAST.CDS.1466 and ERR2221186.contigs.RAST.CDS.1465 and ERR2221186.contigs.RAST.CDS.1467.
- L-alanine [extracellular space] + Sodium [extracellular space] <-> L-alanine [cytosol] + Sodium [cytosol]. Alanine-Sodium symporter, encoded by ERR2221186.contigs.RAST.CDS.250 or ERR2221186.contigs.RAST.CDS.841.
- Arbutin [extracellular space] + Phosphoenolpyruvate [cytosol] -> Arbutin 6-phosphate [cytosol] + Pyruvate [cytosol]. arbutin transport via PEP:Pyr PTS, encoded by unknown genes and (ERR2221186.contigs.RAST.CDS.1272 or ERR2221186.contigs.RAST.CDS.1655) and unknown gene.
- L-arabinose [extracellular space] + ATP [cytosol] + H2O [cytosol] -> ADP [cytosol] + L-arabinose [cytosol] + H+ [cytosol] + phosphate [cytosol]. L-arabinose transport via ABC system (EC 3.6.3.17), encoded by ((ERR2221186.contigs.RAST.CDS.748 or ERR2221186.contigs.RAST.CDS.2813) and (ERR2221186.contigs.RAST.CDS.747 or ERR2221186.contigs.RAST.CDS.2812) and ERR2221186.contigs.RAST.CDS.2814) or (ERR2221186.contigs.RAST.CDS.2815 or ERR2221186.contigs.RAST.CDS.2708) or (unknown gene and ERR2221186.contigs.RAST.CDS.2245 and unknown gene).
- ATP [cytosol] + Biotin [extracellular space] + H2O [cytosol] -> ADP [cytosol] + Biotin [cytosol] + H+ [cytosol] + phosphate [cytosol]. Biotin transport via ABC system, encoded by ERR2221186.contigs.RAST.CDS.2721 or ERR2221186.contigs.RAST.CDS.2004.
- ATP [cytosol] + Cob(I)alamin [extracellular space] + H2O [cytosol] -> ADP [cytosol] + Cob(I)alamin [cytosol] + H+ [cytosol] + phosphate [cytosol]. Cob(1)alamin transport via ABC system (EC 3.6.3.33), encoded by ERR2221186.contigs.RAST.CDS.1466 and ERR2221186.contigs.RAST.CDS.1465 and ERR2221186.contigs.RAST.CDS.1467 and unknown gene.
- ATP [cytosol] + Cob(II)alamin [extracellular space] + H2O [cytosol] -> ADP [cytosol] + Cob(II)alamin [cytosol] + H+ [cytosol] + phosphate [cytosol]. Cob(II)alamin transport via ABC system, encoded by ERR2221186.contigs.RAST.CDS.1466 and ERR2221186.contigs.RAST.CDS.1467 and ERR2221186.contigs.RAST.CDS.1465.
- ATP [cytosol] + Cadmium [cytosol] + H2O [cytosol] -> ADP [cytosol] + Cadmium [extracellular space] + H+ [cytosol] + phosphate [cytosol]. cadmium transport out via ABC system (EC 3.6.3.3, 3.6.3.46), encoded by ERR2221186.contigs.RAST.CDS.741 or ERR2221186.contigs.RAST.CDS.733 or ERR2221186.contigs.RAST.CDS.602 or ERR2221186.contigs.RAST.CDS.734.
- cellobiose [extracellular space] + Phosphoenolpyruvate [cytosol] -> 6-Phospho-beta-D-glucosyl-(1,4)-D-glucose [cytosol] + Pyruvate [cytosol]. cellobiose transport via PEPPyr PTS, encoded by ((ERR2221186.contigs.RAST.CDS.2711 or ERR2221186.contigs.RAST.CDS.2615) and ERR2221186.contigs.RAST.CDS.2614) or ERR2221186.contigs.RAST.CDS.2613.
- calcium(2+) [extracellular space] + Citrate [extracellular space] + H+ [extracellular space] <-> calcium(2+) [cytosol] + Citrate [cytosol] + H+ [cytosol]. citrate-ca2[c]:H+ symporter, no gene assigned.
- CO2 [extracellular space] <-> CO2 [cytosol]. CO2 Transporter via Diffusion, no gene assigned.
- Co2+ [cytosol] <-> Co2+ [extracellular space]. cobalt transport in/out via permease (no H+), encoded by ERR2221186.contigs.RAST.CDS.2206.
- chromate [cytosol] + H+ [extracellular space] <-> chromate [extracellular space] + H+ [cytosol]. chromate transport out via proton antiport, encoded by ERR2221186.contigs.RAST.CDS.762 or ERR2221186.contigs.RAST.CDS.763.
- cytosine [extracellular space] + H+ [extracellular space] -> cytosine [cytosol] + H+ [cytosol]. cytosine transport in via proton symport, encoded by unknown gene and ERR2221186.contigs.RAST.CDS.207.
- ATP [cytosol] + L-cysteine [extracellular space] + H2O [cytosol] -> ADP [cytosol] + L-cysteine [cytosol] + H+ [cytosol] + phosphate [cytosol]. L-cysteine transport via ABC system (EC 3.6.3.21), encoded by ERR2221186.contigs.RAST.CDS.2455.
- meso-2,6-Diaminoheptanedioate [extracellular space] + ATP [cytosol] + H2O [cytosol] -> meso-2,6-Diaminoheptanedioate [cytosol] + ADP [cytosol] + H+ [cytosol] + phosphate [cytosol]. M-diaminopimelic acid ABC transport, no gene assigned.
- laurate [extracellular space] <-> laurate [cytosol]. Fatty acid (dodecanoate) transport via facilitated irreversible diffusion, no gene assigned.
- 2-Dehydro-3-deoxy-D-gluconate [extracellular space] + H+ [extracellular space] <-> 2-Dehydro-3-deoxy-D-gluconate [cytosol] + H+ [cytosol]. 2-dehydro-3-deoxy-D-gluconate transport via proton symport, reversible, encoded by ERR2221186.contigs.RAST.CDS.333 or ERR2221186.contigs.RAST.CDS.2255.
- ATP [cytosol] + 2-deoxy-D-ribose [extracellular space] + H2O [cytosol] -> ADP [cytosol] + 2-deoxy-D-ribose [cytosol] + H+ [cytosol] + phosphate [cytosol]. Deoxyribose transport via ABC system, encoded by ERR2221186.contigs.RAST.CDS.314 and (ERR2221186.contigs.RAST.CDS.756 or ERR2221186.contigs.RAST.CDS.312 or ERR2221186.contigs.RAST.CDS.2767 or ERR2221186.contigs.RAST.CDS.754) and unknown gene and ERR2221186.contigs.RAST.CDS.313.
- Ethanol [extracellular space] + H+ [extracellular space] <-> Ethanol [cytosol] + H+ [cytosol]. ethanol reversible transport via proton symport, no gene assigned.
- ATP [cytosol] + Fe2+ [extracellular space] + H2O [cytosol] -> ADP [cytosol] + Fe2+ [cytosol] + H+ [cytosol] + phosphate [cytosol]. iron (II) transport via ABC system, encoded by ERR2221186.contigs.RAST.CDS.67 or ERR2221186.contigs.RAST.CDS.596.
- ATP [cytosol] + Fe3+ [extracellular space] + H2O [cytosol] -> ADP [cytosol] + Fe3+ [cytosol] + H+ [cytosol] + phosphate [cytosol]. iron (III) transport via ABC system (EC 3.6.3.30), no gene assigned.
- Folate [extracellular space] + H+ [extracellular space] <-> Folate [cytosol] + H+ [cytosol]. Folate Transport via Proton Symport, no gene assigned.
- Formate [extracellular space] + H+ [extracellular space] <-> Formate [cytosol] + H+ [cytosol]. formate transport in via proton symport, encoded by ERR2221186.contigs.RAST.CDS.1165.
- D-Fructose [extracellular space] + Phosphoenolpyruvate [cytosol] -> D-Fructose 1-phosphate [cytosol] + Pyruvate [cytosol]. D-fructose transport via PEP:Pyr PTS, encoded by ERR2221186.contigs.RAST.CDS.2557 and (ERR2221186.contigs.RAST.CDS.1655 or ERR2221186.contigs.RAST.CDS.1272) and ERR2221186.contigs.RAST.CDS.2557 and unknown gene and ERR2221186.contigs.RAST.CDS.2557.
- D-Fructose [extracellular space] <-> D-Fructose [cytosol]. Transport of D-Fructose via Uniport, no gene assigned.
- galactitol [extracellular space] + Phosphoenolpyruvate [cytosol] -> Galactitol 1-phosphate [cytosol] + Pyruvate [cytosol]. Galactitol transport via PEP:Pyr PTS, encoded by (ERR2221186.contigs.RAST.CDS.1272 or ERR2221186.contigs.RAST.CDS.1655) and unknown genes.
- ATP [cytosol] + D-Galactose [extracellular space] + H2O [cytosol] -> ADP [cytosol] + D-Galactose [cytosol] + H+ [cytosol] + phosphate [cytosol]. D-galactose transport via ABC system (EC 3.6.3.17), encoded by (ERR2221186.contigs.RAST.CDS.236 or ERR2221186.contigs.RAST.CDS.293) and (ERR2221186.contigs.RAST.CDS.231 or ERR2221186.contigs.RAST.CDS.755) and ERR2221186.contigs.RAST.CDS.232.
- D-Glucosamine [extracellular space] + Phosphoenolpyruvate [cytosol] -> D-Glucosamine 6-phosphate [cytosol] + Pyruvate [cytosol]. D-glucosamine transport via PEP:Pyr PTS, encoded by unknown gene and (ERR2221186.contigs.RAST.CDS.1272 or ERR2221186.contigs.RAST.CDS.1655).
- D-Glucosamine [extracellular space] + H+ [extracellular space] <-> D-Glucosamine [cytosol] + H+ [cytosol]. glucosamine transport (proton symport), no gene assigned.
- ATP [cytosol] + D-glucose [extracellular space] + H2O [cytosol] -> ADP [cytosol] + D-glucose [cytosol] + H+ [cytosol] + phosphate [cytosol]. D-glucose transport via ABC system (EC 3.6.3.17), encoded by ((ERR2221186.contigs.RAST.CDS.747 or ERR2221186.contigs.RAST.CDS.2812) and (ERR2221186.contigs.RAST.CDS.2813 or ERR2221186.contigs.RAST.CDS.748) and ERR2221186.contigs.RAST.CDS.2814) or (ERR2221186.contigs.RAST.CDS.2708 or ERR2221186.contigs.RAST.CDS.2815).
- D-glucose [extracellular space] + Phosphoenolpyruvate [cytosol] -> D-Glucose 6-phosphate [cytosol] + Pyruvate [cytosol]. D-glucose transport via PEP:Pyr PTS, encoded by (unknown gene and (ERR2221186.contigs.RAST.CDS.1655 or ERR2221186.contigs.RAST.CDS.1272) and unknown genes or (ERR2221186.contigs.RAST.CDS.758 and ERR2221186.contigs.RAST.CDS.758).
- ATP [cytosol] + L-glutamine [extracellular space] + H2O [cytosol] -> ADP [cytosol] + L-glutamine [cytosol] + H+ [cytosol] + phosphate [cytosol]. L-glutamine transport via ABC system (EC 3.6.3.21), encoded by unknown gene and ERR2221186.contigs.RAST.CDS.990 and ERR2221186.contigs.RAST.CDS.991.
- ATP [cytosol] + L-glutamate [extracellular space] + H2O [cytosol] -> ADP [cytosol] + L-glutamate [cytosol] + H+ [cytosol] + phosphate [cytosol]. L-glutamate transport via ABC system (EC 3.6.3.21), encoded by ERR2221186.contigs.RAST.CDS.1631 or ERR2221186.contigs.RAST.CDS.1632.
- L-glutamate [extracellular space] + H+ [extracellular space] <-> L-glutamate [cytosol] + H+ [cytosol]. L-glutamate transport via proton symport, reversible, encoded by ERR2221186.contigs.RAST.CDS.1825 or ERR2221186.contigs.RAST.CDS.363.
- ATP [cytosol] + Glycerol 3-phosphate [extracellular space] + H2O [cytosol] -> ADP [cytosol] + Glycerol 3-phosphate [cytosol] + H+ [cytosol] + phosphate [cytosol]. sn-Glycerol 3-phosphate transport via ABC system (EC 3.6.3.20), encoded by ERR2221186.contigs.RAST.CDS.2717 or ERR2221186.contigs.RAST.CDS.2716 or ERR2221186.contigs.RAST.CDS.2715.
- Glycerol [cytosol] <-> Glycerol [extracellular space]. Glycerol Transport via Channel, encoded by ERR2221186.contigs.RAST.CDS.373.
- Glycine [extracellular space] + Sodium [extracellular space] <-> Glycine [cytosol] + Sodium [cytosol]. glycine reversible transport via sodium symport, encoded by ERR2221186.contigs.RAST.CDS.1377.
- Reduced glutathione [extracellular space] -> Reduced glutathione [cytosol]. glutathione transport, no gene assigned.
- H2O [extracellular space] <-> H2O [cytosol]. H2O Transport via Diffusion, no gene assigned.
- Hydrogen [cytosol] <-> Hydrogen [extracellular space]. hydrogen transport, no gene assigned.
- ATP [cytosol] + H2O [cytosol] + Protoheme [extracellular space] -> ADP [cytosol] + H+ [cytosol] + Protoheme [cytosol] + phosphate [cytosol]. Heme transport via ABC system (EC 3.6.3.41), no gene assigned.
- ATP [cytosol] + H2O [cytosol] + Hg2+ [cytosol] -> ADP [cytosol] + H+ [cytosol] + Hg2+ [extracellular space] + phosphate [cytosol]. Mercury (Hg+2) ABC transporter, encoded by ERR2221186.contigs.RAST.CDS.734 or ERR2221186.contigs.RAST.CDS.741 or ERR2221186.contigs.RAST.CDS.602 or ERR2221186.contigs.RAST.CDS.733.
- ATP [cytosol] + H2O [cytosol] + L-histidine [extracellular space] -> ADP [cytosol] + H+ [cytosol] + L-histidine [cytosol] + phosphate [cytosol]. L-histidine transport via ABC system (EC 3.6.3.21), encoded by ERR2221186.contigs.RAST.CDS.2110.
- Hypoxanthine [extracellular space] <-> Hypoxanthine [cytosol]. Hypoxanthine Transport, encoded by ERR2221186.contigs.RAST.CDS.1273.
- H+ [extracellular space] + myo-inositol [extracellular space] <-> H+ [cytosol] + myo-inositol [cytosol]. Transport of Inositol via Proton Symport (EC 2.6.1.42), no gene assigned.
- ATP [cytosol] + H2O [cytosol] + Chicory inulin [extracellular space] -> ADP [cytosol] + H+ [cytosol] + Chicory inulin [cytosol] + phosphate [cytosol]. Inulin import through ABC transport system, no gene assigned.
- ATP [cytosol] + H2O [cytosol] + Lactose [extracellular space] -> ADP [cytosol] + H+ [cytosol] + Lactose [cytosol] + phosphate [cytosol]. lactose transport via ABC system (import), no gene assigned.
- ATP [cytosol] + H2O [cytosol] + L-leucine [extracellular space] -> ADP [cytosol] + H+ [cytosol] + L-leucine [cytosol] + phosphate [cytosol]. L-leucine transport via ABC system, no gene assigned.
- ATP [cytosol] + H2O [cytosol] + Maltohexaose [extracellular space] -> ADP [cytosol] + H+ [cytosol] + Maltohexaose [cytosol] + phosphate [cytosol]. maltohexaose transport via ABC system, encoded by ERR2221186.contigs.RAST.CDS.502.
- ATP [cytosol] + H2O [cytosol] + maltotriose [extracellular space] -> ADP [cytosol] + H+ [cytosol] + maltotriose [cytosol] + phosphate [cytosol]. Maltotriose transport via ABC system (EC 3.6.3), encoded by ERR2221186.contigs.RAST.CDS.502 and unknown genes.
- ATP [cytosol] + H2O [cytosol] + Maltose [extracellular space] -> ADP [cytosol] + H+ [cytosol] + Maltose [cytosol] + phosphate [cytosol]. maltose transport via ABC system (EC 3.6.3.19), encoded by (ERR2221186.contigs.RAST.CDS.2814 and (ERR2221186.contigs.RAST.CDS.747 or ERR2221186.contigs.RAST.CDS.2812) and (ERR2221186.contigs.RAST.CDS.2813 or ERR2221186.contigs.RAST.CDS.748)) or (ERR2221186.contigs.RAST.CDS.2708 or ERR2221186.contigs.RAST.CDS.2815) or unknown genes and ERR2221186.contigs.RAST.CDS.502).
- Maltose [extracellular space] + Phosphoenolpyruvate [cytosol] -> Maltose 6-phosphate [cytosol] + Pyruvate [cytosol]. maltose transport via PEP:Pyr PTS, encoded by unknown gene and ERR2221186.contigs.RAST.CDS.758 and ERR2221186.contigs.RAST.CDS.758 and (ERR2221186.contigs.RAST.CDS.1655 or ERR2221186.contigs.RAST.CDS.1272).
- D-Mannose [extracellular space] + Phosphoenolpyruvate [cytosol] -> D-Mannose 6-phosphate [cytosol] + Pyruvate [cytosol]. D-mannose transport via PEP:Pyr PTS, encoded by unknown genes and (ERR2221186.contigs.RAST.CDS.1655 or ERR2221186.contigs.RAST.CDS.1272) and unknown genes.
- H+ [extracellular space] + Melibiose [extracellular space] <-> H+ [cytosol] + Melibiose [cytosol]. Melibiose transport in via symport, reversible, encoded by ERR2221186.contigs.RAST.CDS.297.
- Menaquinone 7 [extracellular space] -> Menaquinone 7 [cytosol]. Menaquinone secretion (menaquinone 7), no gene assigned.
- D-Mannitol [extracellular space] + Phosphoenolpyruvate [cytosol] -> D-Mannitol 1-phosphate [cytosol] + Pyruvate [cytosol]. mannitol transport via PEP:Pyr PTS, encoded by unknown genes and (ERR2221186.contigs.RAST.CDS.1272 or ERR2221186.contigs.RAST.CDS.1655) and unknown genes.
- H+ [extracellular space] + Mn2+ [extracellular space] -> H+ [cytosol] + Mn2+ [cytosol]. manganese transport in via proton symport, encoded by ERR2221186.contigs.RAST.CDS.204.
- H+ [extracellular space] + Sodium [cytosol] <-> H+ [cytosol] + Sodium [extracellular space]. Sodium Proton Antiporter (H:Na Is 1:1), encoded by ERR2221186.contigs.RAST.CDS.1371 or (ERR2221186.contigs.RAST.CDS.1371 and unknown gene).
- Ammonium [extracellular space] <-> Ammonium [cytosol]. Transport of Ammonium ion (EC 3.2.1.18), no gene assigned.
- O2 [extracellular space] -> O2 [cytosol]. O2 transport in via diffusion, no gene assigned.
- H+ [extracellular space] + octadecanoate (n-C18:0) [extracellular space] -> H+ [cytosol] + octadecanoate (n-C18:0) [cytosol]. Octadecanoate transport via proton symport, no gene assigned.
- ATP [cytosol] + H2O [cytosol] + Lead [cytosol] -> ADP [cytosol] + H+ [cytosol] + Lead [extracellular space] + phosphate [cytosol]. Lead (Pb+2) ABC transporter, encoded by ERR2221186.contigs.RAST.CDS.733 or ERR2221186.contigs.RAST.CDS.741 or ERR2221186.contigs.RAST.CDS.602 or ERR2221186.contigs.RAST.CDS.734.
- ATP [cytosol] + H2O [cytosol] + phosphate [extracellular space] -> ADP [cytosol] + H+ [cytosol] + 2 phosphate [cytosol]. phosphate transport via ABC system (EC 3.6.3.27), encoded by (ERR2221186.contigs.RAST.CDS.195 or ERR2221186.contigs.RAST.CDS.561) and (ERR2221186.contigs.RAST.CDS.563 or ERR2221186.contigs.RAST.CDS.197) and (ERR2221186.contigs.RAST.CDS.564 or ERR2221186.contigs.RAST.CDS.198) and (ERR2221186.contigs.RAST.CDS.196 or ERR2221186.contigs.RAST.CDS.562).
- 3 Sodium [extracellular space] + phosphate [extracellular space] -> 3 Sodium [cytosol] + phosphate [cytosol]. PIt7ir, encoded by ERR2221186.contigs.RAST.CDS.576 or ERR2221186.contigs.RAST.CDS.2438.
- ATP [cytosol] + H2O [cytosol] + (R)-Pantothenate [extracellular space] -> ADP [cytosol] + H+ [cytosol] + phosphate [cytosol] + (R)-Pantothenate [cytosol]. Pantothenate transport via ECF transporter, no gene assigned.
- Sodium [extracellular space] + L-proline [extracellular space] <-> Sodium [cytosol] + L-proline [cytosol]. proline transporter, encoded by ERR2221186.contigs.RAST.CDS.417.
- ATP [cytosol] + H2O [cytosol] + Putrescine [extracellular space] -> ADP [cytosol] + H+ [cytosol] + phosphate [cytosol] + Putrescine [cytosol]. Putrescine-ABC transport (EC 3.6.3.31), encoded by ERR2221186.contigs.RAST.CDS.2499 and unknown gene and ERR2221186.contigs.RAST.CDS.2498 and unknown genes and ERR2221186.contigs.RAST.CDS.2500 and unknown gene.
- ATP [cytosol] + H2O [cytosol] + Raffinose [extracellular space] -> ADP [cytosol] + H+ [cytosol] + phosphate [cytosol] + Raffinose [cytosol]. raffinose transport via ABC system (import), no gene assigned.
- H+ [extracellular space] + Riboflavin [extracellular space] <-> H+ [cytosol] + Riboflavin [cytosol]. riboflavin transport in via proton symport reversible, encoded by ERR2221186.contigs.RAST.CDS.1656.
- Phosphoenolpyruvate [cytosol] + Salicin [extracellular space] -> Pyruvate [cytosol] + Salicin 6-phosphate [cytosol]. salicin transport via PEP:Pyr PTS, encoded by unknown gene and (ERR2221186.contigs.RAST.CDS.1272 or ERR2221186.contigs.RAST.CDS.1655) and unknown genes.
- Phosphoenolpyruvate [cytosol] + D-glucitol [extracellular space] -> Pyruvate [cytosol] + D-Sorbitol 6-phosphate [cytosol]. D sorbitol transport via PEPPyr PTS, encoded by unknown genes and (ERR2221186.contigs.RAST.CDS.1655 or ERR2221186.contigs.RAST.CDS.1272).
- H+ [extracellular space] + D-glucitol [extracellular space] <-> H+ [cytosol] + D-glucitol [cytosol]. D sorbitol transport in via proton symport, no gene assigned.
- ATP [cytosol] + H2O [cytosol] + Siroheme [extracellular space] -> ADP [cytosol] + H+ [cytosol] + phosphate [cytosol] + Siroheme [cytosol]. Siroheme transport via ABC system, no gene assigned.
- H+ [extracellular space] + sulfate [extracellular space] <-> H+ [cytosol] + sulfate [cytosol]. sulfate transport in via proton symport, encoded by ERR2221186.contigs.RAST.CDS.388 or ERR2221186.contigs.RAST.CDS.1126.
- ATP [cytosol] + H2O [cytosol] + Spermidine [extracellular space] -> ADP [cytosol] + H+ [cytosol] + phosphate [cytosol] + Spermidine [cytosol]. spermidine transport via ABC system (EC 3.6.3.31), encoded by unknown gene and ERR2221186.contigs.RAST.CDS.2500 and unknown gene and ERR2221186.contigs.RAST.CDS.2499 and ERR2221186.contigs.RAST.CDS.2498 and unknown genes.
- H+ [extracellular space] + Succinate [extracellular space] <-> H+ [cytosol] + Succinate [cytosol]. succinate transport via proton symport, no gene assigned.
- Phosphoenolpyruvate [cytosol] + Sucrose [extracellular space] -> Pyruvate [cytosol] + Sucrose 6-phosphate [cytosol]. sucrose transport via PEP:Pyr PTS (EC 2.7.1.69), encoded by (ERR2221186.contigs.RAST.CDS.791 or ERR2221186.contigs.RAST.CDS.20) and (ERR2221186.contigs.RAST.CDS.1655 or ERR2221186.contigs.RAST.CDS.1272) and (ERR2221186.contigs.RAST.CDS.20 or ERR2221186.contigs.RAST.CDS.791) and unknown gene.
- Phosphoenolpyruvate [cytosol] + Trehalose [extracellular space] -> Pyruvate [cytosol] + alpha,alpha-Trehalose 6-phosphate [cytosol]. trehalose transport via PEP:Pyr PTS (EC 2.7.1.69), encoded by unknown genes and (ERR2221186.contigs.RAST.CDS.1272 or ERR2221186.contigs.RAST.CDS.1655).
- H+ [extracellular space] + L-tryptophan [extracellular space] <-> H+ [cytosol] + L-tryptophan [cytosol]. L-tryptophan reversible transport via proton symport, no gene assigned.
- H+ [extracellular space] + tetradecanoate (n-C14:0) [extracellular space] -> H+ [cytosol] + tetradecanoate (n-C14:0) [cytosol]. Tetradecanoate transport via proton symport, no gene assigned.
- H+ [extracellular space] + uracil [extracellular space] -> H+ [cytosol] + uracil [cytosol]. uracil transport in via proton symport, encoded by ERR2221186.contigs.RAST.CDS.2240.
- H+ [extracellular space] + Xanthine [extracellular space] -> H+ [cytosol] + Xanthine [cytosol]. xanthine transport in via proton symport, encoded by ERR2221186.contigs.RAST.CDS.783 or ERR2221186.contigs.RAST.CDS.1158.
- ATP [cytosol] + H2O [cytosol] + aldehydo-D-xylose [extracellular space] -> ADP [cytosol] + H+ [cytosol] + phosphate [cytosol] + aldehydo-D-xylose [cytosol]. D-xylose transport via ABC system, no gene assigned.
- aldehydo-D-xylose [extracellular space] <-> aldehydo-D-xylose [cytosol]. D-Xylose Reversible Transport, encoded by ERR2221186.contigs.RAST.CDS.522 or ERR2221186.contigs.RAST.CDS.1525 or ERR2221186.contigs.RAST.CDS.365 or ERR2221186.contigs.RAST.CDS.521 or ERR2221186.contigs.RAST.CDS.177 or ERR2221186.contigs.RAST.CDS.618.
- ATP [cytosol] + H2O [cytosol] + Zinc [extracellular space] -> ADP [cytosol] + H+ [cytosol] + phosphate [cytosol] + Zinc [cytosol]. zinc transport via ABC system (EC 3.6.3.5), encoded by ERR2221186.contigs.RAST.CDS.931 and unknown genes.
- L-glutamate [extracellular space] + Sodium [extracellular space] -> L-glutamate [cytosol] + Sodium [cytosol]. Major Facilitator (Mfs) Tcdb:2.A.18.6.3, encoded by ERR2221186.contigs.RAST.CDS.1825 or ERR2221186.contigs.RAST.CDS.363 or ERR2221186.contigs.RAST.CDS.243.
- L-arginine [extracellular space] + Ornithine [cytosol] <-> L-arginine [cytosol] + Ornithine [extracellular space]. Y+Lat2 Utilized Transport, encoded by ERR2221186.contigs.RAST.CDS.669 or ERR2221186.contigs.RAST.CDS.1975.
- Chloride [extracellular space] <-> Chloride [cytosol]. Major Facilitator(MFS) TCDB:2.A.1.14.6, encoded by ERR2221186.contigs.RAST.CDS.303.
- ATP [cytosol] + Cu2+ [extracellular space] + H2O [cytosol] -> ADP [cytosol] + Cu2+ [cytosol] + H+ [cytosol] + phosphate [cytosol]. Copper transport via ABC system (EC 3.6.3.4), encoded by ERR2221186.contigs.RAST.CDS.734 or ERR2221186.contigs.RAST.CDS.602 or ERR2221186.contigs.RAST.CDS.741 or ERR2221186.contigs.RAST.CDS.733.
- ATP [cytosol] + Cu2+ [cytosol] + H2O [cytosol] -> ADP [cytosol] + Cu2+ [extracellular space] + H+ [cytosol] + phosphate [cytosol]. Copper export via ATPase (EC 3.6.3, 3.6.3.4), encoded by ERR2221186.contigs.RAST.CDS.741 or ERR2221186.contigs.RAST.CDS.602 or ERR2221186.contigs.RAST.CDS.733 or ERR2221186.contigs.RAST.CDS.734.
- potassium [extracellular space] <-> potassium [cytosol]. potassium transport via uniport reversible (facilitated diffusion), no gene assigned.
- H+ [extracellular space] + potassium [cytosol] -> H+ [cytosol] + potassium [extracellular space]. potassium proton antiporter irreversible, encoded by ERR2221186.contigs.RAST.CDS.603 or (ERR2221186.contigs.RAST.CDS.1473 or ERR2221186.contigs.RAST.CDS.1057) or (ERR2221186.contigs.RAST.CDS.1056 or ERR2221186.contigs.RAST.CDS.604 or ERR2221186.contigs.RAST.CDS.1472).
- ATP [cytosol] + H2O [cytosol] + magnesium [extracellular space] -> ADP [cytosol] + H+ [cytosol] + magnesium [cytosol] + phosphate [cytosol]. magnesium transport via ABC system (EC 3.6.3.2), no gene assigned.
- magnesium [cytosol] <-> magnesium [extracellular space]. magnesium transport in/out via permease (no H+), encoded by ERR2221186.contigs.RAST.CDS.2206.
- ATP [cytosol] + H2O [cytosol] + D-ribose [cytosol] -> ADP [cytosol] + H+ [cytosol] + phosphate [cytosol] + D-ribose [extracellular space]. D-ribose transport out via ABC system, encoded by (ERR2221186.contigs.RAST.CDS.312 or ERR2221186.contigs.RAST.CDS.756 or ERR2221186.contigs.RAST.CDS.754 or ERR2221186.contigs.RAST.CDS.2767) and unknown gene and ERR2221186.contigs.RAST.CDS.314 and ERR2221186.contigs.RAST.CDS.313.
- ATP [cytosol] + H2O [cytosol] + D-ribose [extracellular space] -> ADP [cytosol] + H+ [cytosol] + phosphate [cytosol] + D-ribose [cytosol]. D-ribose transport via ABC system (EC 3.6.3.17), encoded by ERR2221186.contigs.RAST.CDS.313 and ERR2221186.contigs.RAST.CDS.314 and (ERR2221186.contigs.RAST.CDS.754 or ERR2221186.contigs.RAST.CDS.2767 or ERR2221186.contigs.RAST.CDS.312 or ERR2221186.contigs.RAST.CDS.756) and unknown gene.